Folate Metabolism in Nitrosovibrio tenuis Nv1
Subsystem of EMBL GEMs Nitrosovibrio tenuis Nv1, a genome-scale metabolic model of Nitrosovibrio tenuis Nv1. It holds 10 reactions and 7 genes.
The model file names no subsystems; reactions are grouped by the subsystem or pathway that their identifiers have in BiGG, VMH, KEGG or MetaCyc, so a group may be only a fragment of its pathway.

1. Glycolaldehyde dehydrogenase (GCALDD), EC 1.2.1.21
   Glycolaldehyde + H2O + NAD+ → Glycolate + 2 H+ + NADH  (cytosol)

2. 2-amino-4-hydroxy-6-hydroxymethyldihydropteridine diphosphokinase (HPPK)
   ATP + 2 Amino 4 hydroxy 6 hydroxymethyl 7 8 dihydropteridine → AMP + H+ + 2 Amino 4 hydroxy 6 hydroxymethyl 7 8 dihydropteridine diphosphate  (cytosol)
   Genes: WP_090828027.1

3. Dihydropteroate synthase (FOLD3), EC 2.5.1.15
   4-Aminobenzoate + 2 Amino 4 hydroxy 6 hydroxymethyl 7 8 dihydropteridine diphosphate → Dihydropteroate + Diphosphate  (cytosol)
   Genes: WP_090826823.1

4. Methylenetetrahydrofolate dehydrogenase (NADP) (MTHFD), EC 1.5.1.5
   5,10-Methylenetetrahydrofolate + NADP+ ⇌ 5,10-Methenyltetrahydrofolate + NADPH  (cytosol)
   Genes: WP_090828472.1

5. Methenyltetrahydrofolate cyclohydrolase (MTHFC), EC 3.5.4.9
   H2O + 5,10-Methenyltetrahydrofolate ⇌ 10-Formyltetrahydrofolate + H+  (cytosol)
   Genes: WP_090828472.1

6. Tetrahydrofolate aminomethyltransferase (THFAT), EC 2.1.2.10
   H2O + 5,10-Methenyltetrahydrofolate → 5-Formyltetrahydrofolate + H+  (cytosol)
   Genes: WP_090829507.1

7. 5 formethyltetrahydrofolate cyclo ligase (FTHFCL), EC 6.3.3.2
   5-Formyltetrahydrofolate + ATP → ADP + 5,10-Methenyltetrahydrofolate + Phosphate  (cytosol)
   Genes: WP_090828964.1

8. 5 10 methylenetetrahydrofolatereductase  NADPH (MTHFR3), EC 1.5.1.20
   2 H+ + 5,10-Methylenetetrahydrofolate + NADPH → 5-Methyltetrahydrofolate + NADP+  (cytosol)
   Genes: WP_090828401.1

9. Dihydrofolate reductase (DHFOR2)
   7,8-Dihydrofolate + NADP+ ⇌ NADPH + Folate  (cytosol)
   Genes: WP_090829138.1

10. Folate reductase (FOLR2), EC 1.5.1.3
   NADPH + Folate → 7,8-Dihydrofolate + NADP+  (cytosol)
   Genes: WP_090829138.1